Folate biosynthesis - Nocardioides faecalis
KEGG pathway nfc00790
Organism: Nocardioides faecalis (Prokaryotes > Bacteria > Actinomycetota > Nocardioides)
Projected from a reference pathway through KEGG orthologs, so not all of it need apply to this organism.
Class: Metabolism > Metabolism of cofactors and vitamins

Tetrahydrofolate biosynthesis, GTP => THF (module M00126, partly present)
Step 1: GTP => Formamidopyrimidine nucleoside triphosphate. GTP + H2O <=> Formamidopyrimidine nucleoside triphosphate (R00428, EC 3.5.4.16). Catalysed by GTP cyclohydrolase IA: folE (KG111_01670).
Step 2: Formamidopyrimidine nucleoside triphosphate => 2,5-Diaminopyrimidine nucleoside triphosphate. Formamidopyrimidine nucleoside triphosphate + H2O <=> 2,5-Diaminopyrimidine nucleoside triphosphate + Formate (R05046, EC 3.5.4.16). Catalysed by GTP cyclohydrolase IA: folE.
Step 3: 2,5-Diaminopyrimidine nucleoside triphosphate <=> 2,5-Diamino-6-(5'-triphosphoryl-3',4'-trihydroxy-2'-oxopentyl)-amino-4-oxopyrimidine (R05048, EC 3.5.4.16). Catalysed by GTP cyclohydrolase IA: folE.
Step 4: 2,5-Diamino-6-(5'-triphosphoryl-3',4'-trihydroxy-2'-oxopentyl)-amino-4-oxopyrimidine => 7,8-Dihydroneopterin 3'-triphosphate. 7,8-Dihydroneopterin 3'-triphosphate + H2O <=> 2,5-Diamino-6-(5'-triphosphoryl-3',4'-trihydroxy-2'-oxopentyl)-amino-4-oxopyrimidine (R04639, EC 3.5.4.16). Catalysed by GTP cyclohydrolase IA: folE.
Step 5: 7,8-Dihydroneopterin 3'-triphosphate => Dihydroneopterin phosphate. Reaction R04638. No gene is listed for this step.
Step 6: Dihydroneopterin phosphate => 7,8-Dihydroneopterin. Reaction R04621. No gene is listed for this step.
Step 7: 7,8-Dihydroneopterin => 6-(Hydroxymethyl)-7,8-dihydropterin. 7,8-Dihydroneopterin <=> Glycolaldehyde + 6-(Hydroxymethyl)-7,8-dihydropterin (R03504, EC 4.1.2.25). Catalysed by 7,8-dihydroneopterin aldolase/epimerase/oxygenase: folB (KG111_01715).
Step 8: 6-(Hydroxymethyl)-7,8-dihydropterin => 6-Hydroxymethyl-7,8-dihydropterin diphosphate. ATP + 6-(Hydroxymethyl)-7,8-dihydropterin <=> AMP + 6-Hydroxymethyl-7,8-dihydropterin diphosphate (R03503, EC 2.7.6.3). Catalysed by 2-amino-4-hydroxy-6-hydroxymethyldihydropteridine diphosphokinase: folK (KG111_01720).
Step 9: From the product of step 7: 6-(Hydroxymethyl)-7,8-dihydropterin => Dihydropteroate. 6-(Hydroxymethyl)-7,8-dihydropterin + 4-Aminobenzoate <=> Dihydropteroate + H2O (R03066, EC 2.5.1.15). Catalysed by dihydropteroate synthase: folP (KG111_15515), folP (KG111_01710).
Step 10: From the product of step 8: 6-Hydroxymethyl-7,8-dihydropterin diphosphate => Dihydropteroate. 6-Hydroxymethyl-7,8-dihydropterin diphosphate + 4-Aminobenzoate <=> Diphosphate + Dihydropteroate (R03067, EC 2.5.1.15). Catalysed by dihydropteroate synthase: folP.
Step 11: Dihydropteroate => Dihydrofolate. ATP + Dihydropteroate + L-Glutamate <=> ADP + Orthophosphate + Dihydrofolate (R02237, EC 6.3.2.12, 6.3.2.17). Catalysed by dihydrofolate synthase / folylpolyglutamate synthase: KG111_12820.
Step 12: Dihydrofolate <=> Tetrahydrofolate. Tetrahydrofolate + NAD+ <=> Dihydrofolate + NADH + H+ (R00936, EC 1.5.1.3). Catalysed by dihydrofolate reductase: KG111_07345. Alternatively: Tetrahydrofolate + NADP+ <=> Dihydrofolate + NADPH + H+ (R00939, EC 1.5.1.3). Catalysed by dihydrofolate reductase: KG111_07345.

Molybdenum cofactor biosynthesis, GTP => molybdenum cofactor (module M00880, partly present)
Step 1: GTP => (8S)-3',8-Cyclo-7,8-dihydroguanosine 5'-triphosphate. GTP + S-Adenosyl-L-methionine + Reduced acceptor <=> (8S)-3',8-Cyclo-7,8-dihydroguanosine 5'-triphosphate + 5'-Deoxyadenosine + L-Methionine + Acceptor (R09394, EC 4.1.99.22). Catalysed by GTP 3',8-cyclase: moaA (KG111_08930).
Step 2: (8S)-3',8-Cyclo-7,8-dihydroguanosine 5'-triphosphate => Precursor Z. (8S)-3',8-Cyclo-7,8-dihydroguanosine 5'-triphosphate + H2O <=> Precursor Z + Diphosphate (R11372, EC 4.6.1.17). Catalysed by cyclic pyranopterin monophosphate synthase: moaC (KG111_02745).
Step 3: Precursor Z => Molybdopterin. Precursor Z + 2 Thiocarboxy-[sulfur-carrier protein] <=> Molybdopterin + 2 Sulfur-carrier protein (R09395, EC 2.8.1.12). Catalysed by molybdopterin synthase catalytic subunit: KG111_12270.
Step 4: Molybdopterin => Adenylated molybdopterin. Reaction R09726. No gene is listed for this step.
Step 5: Adenylated molybdopterin => Molybdoenzyme molybdenum cofactor. Adenylated molybdopterin + Molybdate <=> Molybdoenzyme molybdenum cofactor + AMP + H2O (R09735, EC 2.10.1.1). Catalysed by molybdopterin molybdotransferase: KG111_02740, KG111_05550.

Further reactions
GTP => 2,5-Diamino-6-(5-phospho-D-ribosylamino)pyrimidin-4(3H)-one. GTP + 4 H2O <=> Formate + 2,5-Diamino-6-(5-phospho-D-ribosylamino)pyrimidin-4(3H)-one + 2 Orthophosphate (R00425, EC 3.5.4.25). Catalysed by 3,4-dihydroxy 2-butanone 4-phosphate synthase / GTP cyclohydrolase II: KG111_10050.
7,8-Dihydroneopterin => 7,8-Dihydroxanthopterin. 7,8-Dihydroneopterin + Oxygen <=> 7,8-Dihydroxanthopterin + Formate + Glycolaldehyde (R11037, EC 1.13.11.81). Catalysed by 7,8-dihydroneopterin aldolase/epimerase/oxygenase: folB.
7,8-Dihydroneopterin <=> 7,8-Dihydromonapterin (R11073, EC 5.1.99.8). Catalysed by 7,8-dihydroneopterin aldolase/epimerase/oxygenase: folB.
Dihydrofolate <=> Folate. Dihydrofolate + NAD+ <=> Folate + NADH + H+ (R02235, EC 1.5.1.3). Catalysed by dihydrofolate reductase: KG111_07345.
Folate => Tetrahydrofolate. Tetrahydrofolate + 2 NAD+ <=> Folate + 2 NADH + 2 H+ (R00937, EC 1.5.1.3). Catalysed by dihydrofolate reductase: KG111_07345.
Tetrahydrofolate <=> THF-L-glutamate. ATP + Tetrahydrofolate + L-Glutamate <=> ADP + Orthophosphate + THF-L-glutamate (R00942, EC 6.3.2.17). Catalysed by dihydrofolate synthase / folylpolyglutamate synthase: KG111_12820.
Folate => Tetrahydrofolate. Tetrahydrofolate + 2 NADP+ <=> Folate + 2 NADPH + 2 H+ (R00940, EC 1.5.1.3). Catalysed by dihydrofolate reductase: KG111_07345.
Dihydrofolate <=> Folate. Dihydrofolate + NADP+ <=> Folate + NADPH + H+ (R02236, EC 1.5.1.3). Catalysed by dihydrofolate reductase: KG111_07345.
Tetrahydrobiopterin => 4a-Hydroxytetrahydrobiopterin. L-Phenylalanine + Tetrahydrobiopterin + Oxygen <=> L-Tyrosine + 4a-Hydroxytetrahydrobiopterin (R07211, EC 1.14.16.1). Catalysed by phenylalanine-4-hydroxylase: KG111_11925.
4a-Hydroxytetrahydrobiopterin => Dihydrobiopterin. 4a-Hydroxytetrahydrobiopterin <=> Dihydrobiopterin + H2O (R04734, EC 4.2.1.96). Catalysed by 4a-hydroxytetrahydrobiopterin dehydratase: KG111_17660.
7,8-Dihydrobiopterin => Tetrahydrobiopterin. Tetrahydrobiopterin + NADP+ <=> 7,8-Dihydrobiopterin + NADPH + H+ (R11765, EC 1.5.1.3). Catalysed by dihydrofolate reductase: KG111_07345.
Chorismate => 4-Amino-4-deoxychorismate. Chorismate + L-Glutamine <=> 4-Amino-4-deoxychorismate + L-Glutamate (R01716, EC 2.6.1.85). Catalysed by para-aminobenzoate synthetase: KG111_00585.
THF-polyglutamate <=> THF-polyglutamate. ATP + THF-polyglutamate(n) + L-Glutamate <=> ADP + Orthophosphate + THF-polyglutamate(n+1) (R04241, EC 6.3.2.17). Catalysed by dihydrofolate synthase / folylpolyglutamate synthase: KG111_12820.
